Chromatin organisation > post-translational histone modification > histone lysine methylation > class-I histone methyltransferase activities > PRC2 histone methylation complex > associated protein factors > histone H3 demethylase (ICU11/CP)
Erigeron canadensis, MapMan bin assignment (PLAZA 5.0)

Identifier: 12.3.3.2.1.2.7
Parent bin: Chromatin organisation > post-translational histone modification > histone lysine methylation > class-I histone methyltransferase activities > PRC2 histone methylation complex > associated protein factors

Genes assigned to this bin (2):
- ECA246G0785
- ECA234G2071
